Organism: Kineococcus radiotolerans SRS30216 ATCC BAA-149, genome GCF_000017305.1 (Actinomycetota); 3 of 3 orthologous groups of one pathway present.

- LipA, Lipoate synthase (COG0320; EC 2.8.1.8): KRAD_RS17555 (WP_012086989.1, 333 aa)
- LipB, Lipoate-protein ligase B (COG0321; EC 2.3.1.181): KRAD_RS17575 (WP_203417595.1, 220 aa)
- LplA, Lipoate-protein ligase A (COG0095; EC 6.3.1.20): KRAD_RS13720 (WP_012086218.1, 349 aa)

Pathway or system: Lipoate biosynthesis.
